# Jcr4S06996.20 targets

Organism: Jatropha curcas
Source: PlantRegMap
Method: promoter scan with the factor's binding motif, no further support

Genes with the motif in their promoter (707):
Jcr4S00001.100, Jcr4S00002.210, Jcr4S00003.320, Jcr4S00003.70, Jcr4S00008.270, Jcr4S00011.150, Jcr4S00012.230, Jcr4S00014.150, Jcr4S00014.160, Jcr4S00017.110, Jcr4S00018.30, Jcr4S00018.50, Jcr4S00021.320, Jcr4S00022.230, Jcr4S00029.10, Jcr4S00030.270, Jcr4S00043.50, Jcr4S00045.220, Jcr4S00057.190, Jcr4S00061.110, Jcr4S00063.140, Jcr4S00063.70, Jcr4S00064.30, Jcr4S00065.60, Jcr4S00070.100,
Jcr4S00071.240, Jcr4S00072.40, Jcr4S00074.150, Jcr4S00091.50, Jcr4S00093.60, Jcr4S00098.190, Jcr4S00098.290, Jcr4S00100.190, Jcr4S00101.40, Jcr4S00113.120, Jcr4S00129.40, Jcr4S00131.20, Jcr4S00131.210, Jcr4S00143.30, Jcr4S00149.60, Jcr4S00182.20, Jcr4S00186.10, Jcr4S00199.110, Jcr4S00205.50, Jcr4S00207.60, Jcr4S00215.60, Jcr4S00219.20, Jcr4S00219.80, Jcr4S00221.70, Jcr4S00230.110,
Jcr4S00235.160, Jcr4S00238.100, Jcr4S00250.30, Jcr4S00253.40, Jcr4S00279.110, Jcr4S00279.30, Jcr4S00314.10, Jcr4S00320.170, Jcr4S00327.30, Jcr4S00334.20, Jcr4S00338.20, Jcr4S00340.90, Jcr4S00349.70, Jcr4S00425.180, Jcr4S00437.20, Jcr4S00441.50, Jcr4S00457.40, Jcr4S00460.10, Jcr4S00468.100, Jcr4S00484.40, Jcr4S00518.60, Jcr4S00529.30, Jcr4S00534.90, Jcr4S00541.110, Jcr4S00543.30,
Jcr4S00548.10, Jcr4S00553.20, Jcr4S00560.130, Jcr4S00562.140, Jcr4S00562.70, Jcr4S00566.120, Jcr4S00583.20, Jcr4S00586.30, Jcr4S00592.30, Jcr4S00610.110, Jcr4S00610.120, Jcr4S00618.110, Jcr4S00621.60, Jcr4S00647.90, Jcr4S00656.10, Jcr4S00657.20, Jcr4S00664.40, Jcr4S00677.90, Jcr4S00679.90, Jcr4S00690.20, Jcr4S00700.130, Jcr4S00704.40, Jcr4S00704.50, Jcr4S00715.30, Jcr4S00721.70,
Jcr4S00742.50, Jcr4S00743.60, Jcr4S00744.20, Jcr4S00752.20, Jcr4S00753.30, Jcr4S00779.30, Jcr4S00793.40, Jcr4S00793.50, Jcr4S00798.90, Jcr4S00813.30, Jcr4S00845.10, Jcr4S00848.20, Jcr4S00848.40, Jcr4S00851.50, Jcr4S00865.30, Jcr4S00867.30, Jcr4S00872.40, Jcr4S00874.40, Jcr4S00888.60, Jcr4S00889.70, Jcr4S00895.10, Jcr4S00895.60, Jcr4S00939.30, Jcr4S00948.70, Jcr4S00951.80,
Jcr4S00961.50, Jcr4S00962.20, Jcr4S00962.30, Jcr4S00975.40, Jcr4S00975.80, Jcr4S00988.70, Jcr4S01014.80, Jcr4S01029.20, Jcr4S01032.70, Jcr4S01034.10, Jcr4S01035.50, Jcr4S01038.70, Jcr4S01084.20, Jcr4S01104.20, Jcr4S01106.60, Jcr4S01116.20, Jcr4S01120.30, Jcr4S01127.90, Jcr4S01140.20, Jcr4S01142.70, Jcr4S01157.30, Jcr4S01160.30, Jcr4S01163.20, Jcr4S01187.50, Jcr4S01188.20,
Jcr4S01192.10, Jcr4S01200.20, Jcr4S01214.20, Jcr4S01218.20, Jcr4S01218.30, Jcr4S01232.70, Jcr4S01235.10, Jcr4S01251.80, Jcr4S01270.40, Jcr4S01270.50, Jcr4S01275.30, Jcr4S01281.20, Jcr4S01291.70, Jcr4S01291.80, Jcr4S01305.20, Jcr4S01309.70, Jcr4S01310.50, Jcr4S01311.10, Jcr4S01323.80, Jcr4S01345.20, Jcr4S01352.30, Jcr4S01356.30, Jcr4S01357.50, Jcr4S01359.30, Jcr4S01360.40,
Jcr4S01365.20, Jcr4S01372.20, Jcr4S01383.10, Jcr4S01405.50, Jcr4S01416.30, Jcr4S01420.20, Jcr4S01422.50, Jcr4S01452.30, Jcr4S01466.60, Jcr4S01469.30, Jcr4S01510.50, Jcr4S01510.80, Jcr4S01516.10, Jcr4S01526.80, Jcr4S01570.20, Jcr4S01591.60, Jcr4S01599.20, Jcr4S01601.20, Jcr4S01613.40, Jcr4S01629.40, Jcr4S01660.20, Jcr4S01670.10, Jcr4S01683.30, Jcr4S01729.30, Jcr4S01741.20,
Jcr4S01766.120, Jcr4S01781.80, Jcr4S01782.10, Jcr4S01861.10, Jcr4S01876.40, Jcr4S01890.10, Jcr4S01905.10, Jcr4S01912.40, Jcr4S01946.10, Jcr4S01963.20, Jcr4S01982.10, Jcr4S01988.70, Jcr4S01996.70, Jcr4S02016.30, Jcr4S02031.60, Jcr4S02034.70, Jcr4S02034.80, Jcr4S02053.10, Jcr4S02053.40, Jcr4S02071.70, Jcr4S02092.20, Jcr4S02096.20, Jcr4S02096.30, Jcr4S02099.10, Jcr4S02103.10,
Jcr4S02106.60, Jcr4S02106.70, Jcr4S02130.20, Jcr4S02143.10, Jcr4S02150.30, Jcr4S02160.30, Jcr4S02163.10, Jcr4S02168.40, Jcr4S02251.10, Jcr4S02312.50, Jcr4S02344.30, Jcr4S02346.30, Jcr4S02347.20, Jcr4S02384.70, Jcr4S02410.20, Jcr4S02456.30, Jcr4S02456.40, Jcr4S02494.20, Jcr4S02497.70, Jcr4S02527.20, Jcr4S02541.50, Jcr4S02551.50, Jcr4S02560.20, Jcr4S02584.30, Jcr4S02595.10,
Jcr4S02611.30, Jcr4S02615.40, Jcr4S02633.20, Jcr4S02633.30, Jcr4S02640.20, Jcr4S02649.10, Jcr4S02650.30, Jcr4S02652.70, Jcr4S02657.30, Jcr4S02665.10, Jcr4S02666.20, Jcr4S02669.70, Jcr4S02686.40, Jcr4S02712.70, Jcr4S02720.20, Jcr4S02731.10, Jcr4S02738.30, Jcr4S02768.10, Jcr4S02841.30, Jcr4S02856.10, Jcr4S02864.30, Jcr4S02906.30, Jcr4S02933.10, Jcr4S02940.50, Jcr4S02942.20,
Jcr4S02982.20, Jcr4S03036.30, Jcr4S03041.10, Jcr4S03060.30, Jcr4S03063.30, Jcr4S03091.10, Jcr4S03109.20, Jcr4S03114.10, Jcr4S03146.20, Jcr4S03146.60, Jcr4S03147.10, Jcr4S03184.20, Jcr4S03188.20, Jcr4S03258.10, Jcr4S03262.40, Jcr4S03277.20, Jcr4S03288.40, Jcr4S03323.10, Jcr4S03352.30, Jcr4S03426.20, Jcr4S03461.30, Jcr4S03472.10, Jcr4S03489.20, Jcr4S03522.10, Jcr4S03542.40,
Jcr4S03544.10, Jcr4S03544.40, Jcr4S03545.20, Jcr4S03578.10, Jcr4S03605.10, Jcr4S03652.10, Jcr4S03672.10, Jcr4S03746.30, Jcr4S03750.10, Jcr4S03757.30, Jcr4S03761.20, Jcr4S03805.10, Jcr4S03827.10, Jcr4S03868.20, Jcr4S03885.60, Jcr4S03905.10, Jcr4S03921.40, Jcr4S03923.20, Jcr4S03937.10, Jcr4S04009.10, Jcr4S04049.30, Jcr4S04090.30, Jcr4S04106.20, Jcr4S04135.10, Jcr4S04146.20,
Jcr4S04186.40, Jcr4S04237.30, Jcr4S04307.60, Jcr4S04316.50, Jcr4S04337.20, Jcr4S04382.10, Jcr4S04400.10, Jcr4S04508.10, Jcr4S04513.40, Jcr4S04523.40, Jcr4S04574.20, Jcr4S04584.30, Jcr4S04632.20, Jcr4S04643.20, Jcr4S04644.10, Jcr4S04650.10, Jcr4S04658.10, Jcr4S04690.10, Jcr4S04692.10, Jcr4S04717.40, Jcr4S04733.20, Jcr4S04739.20, Jcr4S04755.10, Jcr4S04839.10, Jcr4S04872.20,
Jcr4S04888.30, Jcr4S04983.10, Jcr4S04986.20, Jcr4S05003.60, Jcr4S05030.40, Jcr4S05042.20, Jcr4S05089.10, Jcr4S05138.30, Jcr4S05169.10, Jcr4S05190.20, Jcr4S05221.30, Jcr4S05283.30, Jcr4S05289.60, Jcr4S05301.20, Jcr4S05334.20, Jcr4S05334.30, Jcr4S05385.30, Jcr4S05445.10, Jcr4S05473.40, Jcr4S05506.10, Jcr4S05546.50, Jcr4S05550.40, Jcr4S05619.10, Jcr4S05644.30, Jcr4S05647.30,
Jcr4S05677.20, Jcr4S05693.20, Jcr4S05705.10, Jcr4S05731.10, Jcr4S05758.10, Jcr4S05770.20, Jcr4S05783.20, Jcr4S05853.30, Jcr4S05907.20, Jcr4S05927.10, Jcr4S05948.10, Jcr4S05954.20, Jcr4S05989.20, Jcr4S05998.10, Jcr4S06087.20, Jcr4S06094.30, Jcr4S06098.20, Jcr4S06103.20, Jcr4S06115.20, Jcr4S06209.20, Jcr4S06227.20, Jcr4S06259.10, Jcr4S06259.20, Jcr4S06278.20, Jcr4S06284.10,
Jcr4S06317.10, Jcr4S06347.20, Jcr4S06367.10, Jcr4S06378.10, Jcr4S06378.20, Jcr4S06420.20, Jcr4S06436.20, Jcr4S06541.10, Jcr4S06679.20, Jcr4S06700.10, Jcr4S06707.10, Jcr4S06774.20, Jcr4S06826.40, Jcr4S06841.10, Jcr4S06841.20, Jcr4S06879.40, Jcr4S06881.20, Jcr4S06918.10, Jcr4S06922.20, Jcr4S06955.30, Jcr4S06970.30, Jcr4S06981.10, Jcr4S07054.30, Jcr4S07059.10, Jcr4S07062.10,
Jcr4S07167.30, Jcr4S07207.20, Jcr4S07235.40, Jcr4S07237.20, Jcr4S07262.10, Jcr4S07284.10, Jcr4S07284.20, Jcr4S07295.40, Jcr4S07426.10, Jcr4S07650.10, Jcr4S07683.10, Jcr4S07735.10, Jcr4S07821.10, Jcr4S07860.10, Jcr4S07908.10, Jcr4S07927.10, Jcr4S07954.20, Jcr4S07986.40, Jcr4S08038.20, Jcr4S08083.30, Jcr4S08086.10, Jcr4S08111.20, Jcr4S08126.30, Jcr4S08135.20, Jcr4S08278.20,
Jcr4S08288.10, Jcr4S08320.10, Jcr4S08333.10, Jcr4S08384.10, Jcr4S08390.10, Jcr4S08396.30, Jcr4S08426.30, Jcr4S08450.10, Jcr4S08470.20, Jcr4S08638.20, Jcr4S08664.10, Jcr4S08763.10, Jcr4S08778.10, Jcr4S08807.20, Jcr4S08818.10, Jcr4S08876.20, Jcr4S08896.20, Jcr4S08948.10, Jcr4S09013.20, Jcr4S09027.30, Jcr4S09076.10, Jcr4S09080.10, Jcr4S09155.10, Jcr4S09173.20, Jcr4S09280.20,
Jcr4S09291.10, Jcr4S09340.10, Jcr4S09346.30, Jcr4S09392.20, Jcr4S09408.40, Jcr4S09422.20, Jcr4S09434.20, Jcr4S09449.20, Jcr4S09500.10, Jcr4S09576.40, Jcr4S09579.10, Jcr4S09624.10, Jcr4S09669.30, Jcr4S09694.10, Jcr4S09767.20, Jcr4S09770.20, Jcr4S09946.20, Jcr4S09971.10, Jcr4S10052.20, Jcr4S10067.20, Jcr4S10101.10, Jcr4S10116.20, Jcr4S10119.10, Jcr4S10125.10, Jcr4S10126.20,
Jcr4S10147.10, Jcr4S10152.40, Jcr4S10251.20, Jcr4S10382.10, Jcr4S10397.10, Jcr4S10436.30, Jcr4S10550.10, Jcr4S10551.10, Jcr4S10574.10, Jcr4S10648.10, Jcr4S10704.10, Jcr4S10778.40, Jcr4S10780.10, Jcr4S10918.30, Jcr4S10928.50, Jcr4S10987.30, Jcr4S11014.40, Jcr4S11041.20, Jcr4S11045.20, Jcr4S11354.20, Jcr4S11464.10, Jcr4S11546.20, Jcr4S11569.30, Jcr4S11702.30, Jcr4S11708.20,
Jcr4S11720.10, Jcr4S11807.10, Jcr4S11911.20, Jcr4S11992.10, Jcr4S12013.10, Jcr4S12085.10, Jcr4S12103.10, Jcr4S12173.10, Jcr4S12295.10, Jcr4S12384.10, Jcr4S12520.40, Jcr4S12540.10, Jcr4S12573.10, Jcr4S12583.10, Jcr4S12599.20, Jcr4S12611.20, Jcr4S12643.20, Jcr4S12739.20, Jcr4S12783.20, Jcr4S12791.10, Jcr4S12813.20, Jcr4S12963.10, Jcr4S13218.20, Jcr4S13254.10, Jcr4S13254.20,
Jcr4S13372.10, Jcr4S13437.10, Jcr4S13439.20, Jcr4S13475.20, Jcr4S13485.10, Jcr4S13641.10, Jcr4S13785.40, Jcr4S13892.30, Jcr4S14293.10, Jcr4S14410.20, Jcr4S14468.10, Jcr4S14506.10, Jcr4S14508.10, Jcr4S14641.10, Jcr4S14686.10, Jcr4S14729.10, Jcr4S15019.10, Jcr4S15116.10, Jcr4S15215.10, Jcr4S15401.10, Jcr4S15461.10, Jcr4S15461.20, Jcr4S15584.10, Jcr4S15621.10, Jcr4S15659.20,
Jcr4S15688.10, Jcr4S15914.20, Jcr4S15921.10, Jcr4S15921.20, Jcr4S16009.10, Jcr4S16109.30, Jcr4S16116.30, Jcr4S16269.20, Jcr4S16359.10, Jcr4S16359.20, Jcr4S16437.10, Jcr4S16437.20, Jcr4S16484.30, Jcr4S16538.10, Jcr4S16682.20, Jcr4S16786.10, Jcr4S16786.20, Jcr4S16801.10, Jcr4S16858.30, Jcr4S16886.10, Jcr4S16914.10, Jcr4S16923.10, Jcr4S16923.20, Jcr4S17000.10, Jcr4S17091.10,
Jcr4S17095.10, Jcr4S17611.10, Jcr4S17865.10, Jcr4S17900.10, Jcr4S18543.10, Jcr4S18549.10, Jcr4S19039.10, Jcr4S19279.10, Jcr4S19399.10, Jcr4S19399.20, Jcr4S19752.10, Jcr4S19769.20, Jcr4S19795.10, Jcr4S19824.20, Jcr4S19863.10, Jcr4S19950.10, Jcr4S20032.50, Jcr4S20448.10, Jcr4S20536.40, Jcr4S20576.10, Jcr4S20767.10, Jcr4S20780.10, Jcr4S20781.20, Jcr4S20839.50, Jcr4S20972.20,
Jcr4S21408.10, Jcr4S21463.10, Jcr4S21557.10, Jcr4S21572.50, Jcr4S21607.20, Jcr4S21616.10, Jcr4S21845.10, Jcr4S21911.10, Jcr4S21941.10, Jcr4S22897.10, Jcr4S23006.10, Jcr4S23084.10, Jcr4S23093.10, Jcr4S23784.10, Jcr4S24505.10, Jcr4S24606.10, Jcr4S24719.20, Jcr4S24802.10, Jcr4S25119.10, Jcr4S25164.10, Jcr4S25383.10, Jcr4S25402.10, Jcr4S25516.20, Jcr4S25539.10, Jcr4S25572.10,
Jcr4S25577.10, Jcr4S25585.10, Jcr4S25669.10, Jcr4S25810.10, Jcr4S26017.10, Jcr4S26117.10, Jcr4S26147.20, Jcr4S26199.10, Jcr4S26217.10, Jcr4S26633.10, Jcr4S26771.10, Jcr4S26783.20, Jcr4S26851.20, Jcr4S26950.10, Jcr4S26988.20, Jcr4S27011.10, Jcr4S27036.20, Jcr4S27072.10, Jcr4S27103.10, Jcr4S27295.10, Jcr4S27360.10, Jcr4S27407.10, Jcr4S27560.10, Jcr4S27863.10, Jcr4S28074.10,
Jcr4S28158.10, Jcr4S28535.10, Jcr4S28548.10, Jcr4S28578.10, Jcr4U28835.10, Jcr4U28901.30, Jcr4U28941.40, Jcr4U29544.10, Jcr4U29910.20, Jcr4U29927.30, Jcr4U30459.10, Jcr4U30948.10, Jcr4U30993.10, Jcr4U31027.20, Jcr4U31078.20, Jcr4U31280.20, Jcr4U31454.10, Jcr4U31995.20, Jcr4U32205.20, Jcr4U32796.10, Jcr4U32903.10, Jcr4U33107.10, Jcr4U33115.10, Jcr4U33597.10, Jcr4U33884.10,
Jcr4U35165.10, Jcr4U35191.10, Jcr4U35796.10, Jcr4U35873.10, Jcr4U36196.10, Jcr4U36767.10, Jcr4U36858.10
